Organism: Arabidopsis halleri
Source: AhalleriCyc enzyme list, placed on PMN pathways by enzyme name (computationally predicted pathway/genome database)

Reaction steps:
1. uroporphyrinogen-III + 4 H+ => coproporphyrinogen III + 4 CO2 (EC 4.1.1.37)
   enzyme: uroporphyrinogen decarboxylase, encoded by Ah4G28580, Ah3G17660
2. coproporphyrinogen III + dioxygen + 2 H+ => protoporphyrinogen IX + 2 CO2 + 2 H2O (EC 1.3.3.3)
   enzyme: coproporphyrinogen III oxidase, encoded by Ah1G02920
3. protoporphyrinogen IX + 3 dioxygen => protoporphyrin IX + 3 hydrogen peroxide (EC 1.3.3.4)
   enzyme: protoporphyrinogen oxidase, encoded by Ah6G42670, Ah1G01500, Ah6G15440
4. protoporphyrin IX + Fe2+ => protoheme + 2 H+ (EC 4.98.1.1; location: periplasm (sensu Gram-negative Bacteria), cytosol)
   enzyme: ferrochelatase, encoded by Ah6G28440, Ah4G15330

Genes (8): Ah4G28580, Ah3G17660, Ah1G02920, Ah6G42670, Ah1G01500, Ah6G15440, Ah6G28440, Ah4G15330

This is the pathway heme b biosynthesis I (aerobic)

Identifier: HEME-BIOSYNTHESIS-II
Pathway class: Heme b Biosynthesis
Part of: superpathay of heme b biosynthesis from glutamate
Linked pathways: heme b -> protoheme + (2E,6E)-farnesyl diphosphate + H2O => ferroheme o + diphosphate; uroporphyrinogen-III -> tetrapyrrole biosynthesis I (from glutamate)
Evidence in the reference record: experimental

Summary (from the reference record of this pathway):
General background: Heme (protoheme, heme b) is an iron-containing prosthetic group found in many essential proteins including cytochromes and heme-containing globins. It is a porphyrin member of the cyclic tetrapyrroles. It is biosynthesized as protoheme, but different derivatives of protoheme can be formed that differ in modifications to the porphyrin ring, including how it is bound to the protein, such as for instance in heme o or heme d. The protoheme biosynthetic pathway shown here for plants is generally found in archae and some bacteria (including ECOLI) [PMID 13680202] [PMID 12177321] [PMID 16093570]. In all these organisms the tetrapyrrole biosynthesis pathway starts with glutamate (see tetrapyrrole biosynthesis I (from glutamate)). Plants biosynthesize heme and compounds derived from heme via glutamate for various biological functions such as photosynthetic and respiratory cytochromes (energy transduction), oxidases (catalase, peroxidase) employed for scavenging reactive oxygen species (ROS), hemoglobin including leghemoglobin (oxygen homeostasis) and cytochrome P450 for the production of specialized (secondary) metabolites [PMID 17416636]. There is a similar pathway for the biosynthesis of heme in E.coli and several other species of bacteria. However, it includes an enzyme, anaerobic coproporphyrinogen III oxidase (EC 1.3.99.22), that can catalyze the transition from coproporphyrinogen III to protoporphyrinogen IX without the need for molecular oxygen. This enzyme is found in many bacteria, but does not appear to be present in archaea or eukarya (the only reference for the enzyme in a eukaryote is in the organism Tetrahymena thermophila, but this finding is based on sequence analysis alone, and has not been verified biochemically) [PMID 12114526]. About the pathway: There are several branchpoints along the way from glutamate to heme that give rise to various other essential, structural related compounds of heme. One branch point at uroporphyrinogen-III leads to biosynthesis of siroheme (see siroheme biosynthesis), a heme-like prosthetic group that is found in only two but indispensable plant enzymes, sulfite and nitrite reductases [PMID 9006913]. A second branch point at protoporphyrin IX leads to biosynthesis of chlorophyll in plants (see 3,8-divinyl-chlorophyllide a biosynthesis I (aerobic, light-dependent)) and bacteriochlorophyll in photosynthetic bacteria. Two enzymes at that branchpoint, i.e. ferrochelatase [PMID 17416636] and Mg-chelatase decide whether protoporphyrin IX is channeled towards Mg-containing chlorophyllides or Fe-containing hemes. The two ferrochelatases (FC1 and FC2) found in Arabidopsis thaliana have been identified and characterized. The difference in expression pattern and localization between the two ferrochelatases has been interpreted as a division of the corresponding function. FC1 has been shown to be co-expressed with the entry enzyme of the tetrapyrrole biosynthesis I (from glutamate), i.e. glutamyl-tRNA reductase (HEMA2) and is involved under normal conditions in heme biosynthesis in non-photosynthetic tissues. However, under oxidative stress, FC1 together with HEMA2 is induced in photosynthetic tissues and contributes to heme supply for defensive hemoproteins such as cytochrome P450's. The other cooperative pair, i.e. FC2 and HEMA1 is involved under normal conditions in heme biosynthesis in photosynthetic tissues [PMID 17416636]. Two more enzymes involved in the heme biosynthesis have been characterized in Arabidopsis thaliana so far. Coproporphyrinogen III oxidase, which forms protoporphyrinogen IX by oxidative decarboxylation and protoporphyrinogen oxidase generating protoporphyrin IX the aforementioned branchpoint compound of the pathway [PMID 8982084].
